A KEGG organism pathway
Organism: Photinus pyralis (common eastern firefly) (Eukaryotes > Animals > Insects > Coleoptera)
Genes are placed on KEGG's reference pathway by orthology. The organism may not use every step.

Reaction sequence 1
Step 1: [Protein]-L-serine => (Xyl)1 (Ser)1. UDP-D-xylose + [Protein]-L-serine <=> UDP + G00154 (R05925, EC 2.4.2.26). Catalysed by protein xylosyltransferase: 116173153.
Step 2: (Xyl)1 (Ser)1 => (Gal)1 (Xyl)1 (Ser)1. UDP-D-galactose + G00154 <=> UDP + G00155 (R05926, EC 2.4.1.133). Catalysed by xylosylprotein 4-beta-galactosyltransferase: 116176826.
Step 3: (Gal)1 (Xyl)1 (Ser)1 => (Gal)2 (Xyl)1 (Ser)1. UDP-D-galactose + G00155 <=> UDP + G00156 (R05927, EC 2.4.1.134). Catalysed by galactosylxylosylprotein 3-beta-galactosyltransferase: 116170377.
Step 4: (Gal)2 (Xyl)1 (Ser)1 => (Gal)2 (GlcA)1 (Xyl)1 (Ser)1. UDP-D-glucuronate + G00156 <=> UDP + G00157 (R05928, EC 2.4.1.135). Catalysed by galactosylgalactosylxylosylprotein 3-beta-glucuronosyltransferase 3: 116168143.

Reaction sequence 2
Step 1: (Gal)2 (GlcA)1 (Xyl)1 (Ser)1 => (Gal)2 (GalNAc)1 (GlcA)1 (Xyl)1 (Ser)1. UDP-N-acetyl-D-galactosamine + G00157 <=> UDP + G00158 (R05929, EC 2.4.1.174). Catalysed by chondroitin sulfate N-acetylgalactosaminyltransferase 1/2: Csgalnact (116163942).
Step 2: (Gal)2 (GalNAc)1 (GlcA)1 (Xyl)1 (Ser)1 => (Gal)2 (GalNAc)1 (GlcA)2 (Xyl)1 (Ser)1. UDP-D-glucuronate + G00158 <=> UDP + G00159 (R05931, EC 2.4.1.226). Catalysed by chondroitin polymerizing factor: Chpf (116160941); chondroitin sulfate synthase: 116167165.
Step 3: (Gal)2 (GalNAc)1 (GlcA)2 (Xyl)1 (Ser)1 => (Gal)2 (GalNAc)2 (GlcA)2 (Xyl)1 (Ser)1. UDP-N-acetyl-D-galactosamine + G00159 <=> UDP + G00160 (R05932, EC 2.4.1.175). Catalysed by chondroitin polymerizing factor: Chpf; chondroitin sulfate synthase: 116167165.

Other genes on the map
  116161006: carbohydrate sulfotransferase 11 isoform X1 [K01017; EC 2.8.2.5]

This pathway is Glycosaminoglycan biosynthesis - chondroitin sulfate / dermatan sulfate - Photinus pyralis (common eastern firefly).
KEGG pathway ppyr00532
Class: Metabolism > Glycan biosynthesis and metabolism

Modules complete in this genome
  Glycosaminoglycan biosynthesis, linkage tetrasaccharide (M00057)
  Glycosaminoglycan biosynthesis, chondroitin sulfate backbone (M00058)
